Organism: Corallococcus macrosporus DSM 14697. Proteins placed by automatic annotation (unreviewed entries).

Sub-pathway: IMP from 5-formamido-1-(5-phospho-D-ribosyl)imidazole-4-carboxamide
Step 1 of 1: IMP cyclohydrolase (EC 3.5.4.10); phosphoribosylaminoimidazolecarboxamide formyltransferase (EC 2.1.2.3). Genes: purH (MYMAC_002870, A0A250JUX0)
  IMP + H2O = 5-formamido-1-(5-phospho-D-ribosyl)imidazole-4-carboxamide [RHEA:18445]
  (6R)-10-formyltetrahydrofolate + 5-amino-1-(5-phospho-beta-D-ribosyl)imidazole-4-carboxamide = 5-formamido-1-(5-phospho-D-ribosyl)imidazole-4-carboxamide + (6S)-5,6,7,8-tetrahydrofolate [RHEA:22192]

Sub-pathway: N(1)-(5-phospho-D-ribosyl)glycinamide from 5-phospho-alpha-D-ribose 1-diphosphate
Step 1 of 2: amidophosphoribosyltransferase (EC 2.4.2.14). Genes: purF (MYMAC_001135, A0A250JPK9)
  5-phospho-beta-D-ribosylamine + L-glutamate + diphosphate = 5-phospho-alpha-D-ribose 1-diphosphate + L-glutamine + H2O [RHEA:14905]
Step 2 of 2: phosphoribosylamine--glycine ligase (EC 6.3.4.13). Genes: purD (MYMAC_002872, A0A250JTS4)
  5-phospho-beta-D-ribosylamine + glycine + ATP = N(1)-(5-phospho-beta-D-ribosyl)glycinamide + ADP + phosphate + H(+) [RHEA:17453]

Sub-pathway: N(2)-formyl-N(1)-(5-phospho-D-ribosyl)glycinamide from N(1)-(5-phospho-D-ribosyl)glycinamide (10-formyl THF route)
Step 1 of 1: phosphoribosylglycinamide formyltransferase 1 (EC 2.1.2.2). Genes: purN (MYMAC_002664, A0A250JU95)
  N(1)-(5-phospho-beta-D-ribosyl)glycinamide + (6R)-10-formyltetrahydrofolate = N(2)-formyl-N(1)-(5-phospho-beta-D-ribosyl)glycinamide + (6S)-5,6,7,8-tetrahydrofolate + H(+) [RHEA:15053]

Sub-pathway: 5-amino-1-(5-phospho-D-ribosyl)imidazole from N(2)-formyl-N(1)-(5-phospho-D-ribosyl)glycinamide
Step 1 of 2: phosphoribosylformylglycinamidine synthase (EC 6.3.5.3). Genes: purL (MYMAC_002315, A0A250JSU8)
  N(2)-formyl-N(1)-(5-phospho-beta-D-ribosyl)glycinamide + L-glutamine + ATP + H2O = 2-formamido-N(1)-(5-O-phospho-beta-D-ribosyl)acetamidine + L-glutamate + ADP + phosphate + H(+) [RHEA:17129]
Step 2 of 2: phosphoribosylformylglycinamidine cyclo-ligase (EC 6.3.3.1). Genes: purM (MYMAC_002665, A0A250JTR1)
  2-formamido-N(1)-(5-O-phospho-beta-D-ribosyl)acetamidine + ATP = 5-amino-1-(5-phospho-beta-D-ribosyl)imidazole + ADP + phosphate + H(+) [RHEA:23032]

Sub-pathway: 5-amino-1-(5-phospho-D-ribosyl)imidazole-4-carboxylate from 5-amino-1-(5-phospho-D-ribosyl)imidazole (N5-CAIR route)
Step 1 of 2: 5-(carboxyamino)imidazole ribonucleotide synthase (EC 6.3.4.18). Genes: purK (MYMAC_002496, A0A250JU42)
  5-amino-1-(5-phospho-beta-D-ribosyl)imidazole + hydrogencarbonate + ATP = 5-carboxyamino-1-(5-phospho-D-ribosyl)imidazole + ADP + phosphate + 2 H(+) [RHEA:19317]
Step 2 of 2: 5-(carboxyamino)imidazole ribonucleotide mutase (EC 5.4.99.18). Genes: purE (MYMAC_002497, A0A250JTS8)
  5-carboxyamino-1-(5-phospho-D-ribosyl)imidazole + H(+) = 5-amino-1-(5-phospho-D-ribosyl)imidazole-4-carboxylate [RHEA:13193]

Sub-pathway: 5-amino-1-(5-phospho-D-ribosyl)imidazole-4-carboxamide from 5-amino-1-(5-phospho-D-ribosyl)imidazole-4-carboxylate
Step 1 of 2: phosphoribosylaminoimidazolesuccinocarboxamide synthase (EC 6.3.2.6). Genes: purC (MYMAC_002133, A0A250JRM7)
  5-amino-1-(5-phospho-D-ribosyl)imidazole-4-carboxylate + L-aspartate + ATP = (2S)-2-[5-amino-1-(5-phospho-beta-D-ribosyl)imidazole-4-carboxamido]succinate + ADP + phosphate + 2 H(+) [RHEA:22628]
Step 2 of 2: adenylosuccinate lyase (EC 4.3.2.2). Genes: MYMAC_002132 (A0A250JS92)
  N(6)-(1,2-dicarboxyethyl)-AMP = fumarate + AMP [RHEA:16853]
  (2S)-2-[5-amino-1-(5-phospho-beta-D-ribosyl)imidazole-4-carboxamido]succinate = 5-amino-1-(5-phospho-beta-D-ribosyl)imidazole-4-carboxamide + fumarate [RHEA:23920]

Pathway: IMP biosynthesis via de novo pathway (purine metabolism) in Corallococcus macrosporus DSM 14697.
